A KEGG organism pathway
Organism: Oceanobacillus zhaokaii (Prokaryotes > Bacteria > Bacilli > Oceanobacillus)
The steps and any description are KEGG's general ones. This genome's genes are matched to them by orthology.

Reaction sequence 1 (genes listed for only part of it):
Step 1: Chorismate <=> Isochorismate (R01717, EC 5.4.4.2). Catalysed by menaquinone-specific isochorismate synthase: CUC15_13260.
Step 2: Isochorismate => 2-Succinyl-5-enolpyruvyl-6-hydroxy-3-cyclohexene-1-carboxylate. Isochorismate + 2-Oxoglutarate <=> 2-Succinyl-5-enolpyruvyl-6-hydroxy-3-cyclohexene-1-carboxylate + CO2 (R08165, EC 2.2.1.9). Catalysed by 2-succinyl-5-enolpyruvyl-6-hydroxy-3-cyclohexene-1-carboxylate synthase: CUC15_13255.
Step 3: 2-Succinyl-5-enolpyruvyl-6-hydroxy-3-cyclohexene-1-carboxylate => (1R,6R)-6-Hydroxy-2-succinylcyclohexa-2,4-diene-1-carboxylate. 2-Succinyl-5-enolpyruvyl-6-hydroxy-3-cyclohexene-1-carboxylate <=> (1R,6R)-6-Hydroxy-2-succinylcyclohexa-2,4-diene-1-carboxylate + Pyruvate (R08166, EC 4.2.99.20). Catalysed by 2-succinyl-6-hydroxy-2,4-cyclohexadiene-1-carboxylate synthase: menH (CUC15_13250).
Step 4: (1R,6R)-6-Hydroxy-2-succinylcyclohexa-2,4-diene-1-carboxylate => 2-Succinylbenzoate. 2-Succinylbenzoate + H2O <=> (1R,6R)-6-Hydroxy-2-succinylcyclohexa-2,4-diene-1-carboxylate (R04031, EC 4.2.1.113). Catalysed by o-succinylbenzoate synthase: menC (CUC15_06665).
Step 5: 2-Succinylbenzoate => 2-Succinylbenzoyl-CoA. ATP + 2-Succinylbenzoate + CoA <=> AMP + Diphosphate + 2-Succinylbenzoyl-CoA (R04030, EC 6.2.1.26). Catalysed by o-succinylbenzoate---CoA ligase: menE (CUC15_13240).
Step 6: 2-Succinylbenzoyl-CoA <=> 1,4-Dihydroxy-2-naphthoyl-CoA. 2-Succinylbenzoyl-CoA <=> 1,4-Dihydroxy-2-naphthoyl-CoA + H2O (R07263, EC 4.1.3.36). Catalysed by naphthoate synthase: CUC15_13245.
Step 7: 1,4-Dihydroxy-2-naphthoyl-CoA => 1,4-Dihydroxy-2-naphthoate. 1,4-Dihydroxy-2-naphthoyl-CoA + H2O <=> 1,4-Dihydroxy-2-naphthoate + CoA (R07262, EC 3.1.2.28). Catalysed by 1,4-dihydroxy-2-naphthoyl-CoA hydrolase: CUC15_13270.
Step 8: 1,4-Dihydroxy-2-naphthoate + all-trans-Polyprenyl diphosphate => Demethylmenaquinol. all-trans-Polyprenyl diphosphate + 1,4-Dihydroxy-2-naphthoate <=> Demethylmenaquinol + Diphosphate + CO2 (R10757, EC 2.5.1.74). Catalysed by 1,4-dihydroxy-2-naphthoate polyprenyltransferase: CUC15_13265.
Step 9: Demethylmenaquinol => Menaquinol. Reaction R09736. No gene is listed for this step.

Further reactions:
  Phylloquinone => Phylloquinol. Phylloquinone + NADH + H+ <=> Phylloquinol + NAD+ (R03816, EC 1.6.5.2). Catalysed by NAD(P)H dehydrogenase (quinone): CUC15_01570.
  Menaquinone => Menaquinol. Menaquinone + H+ + NADH <=> Menaquinol + NAD+ (R02964, EC 1.6.5.2). Catalysed by NAD(P)H dehydrogenase (quinone): CUC15_01570.

This pathway is Ubiquinone and other terpenoid-quinone biosynthesis - Oceanobacillus zhaokaii.
KEGG pathway ocn00130
Class: Metabolism > Metabolism of cofactors and vitamins

Ubiquinone (UQ), also called coenzyme Q, and plastoquinone (PQ) are electron carriers in oxidative phosphorylation and photosynthesis, respectively. The quinoid nucleus of ubiquinone is derived from the shikimate pathway; 4-hydroxybenzoate is directly formed from chorismate in bacteria, while it can be formed from either chorismate or tyrosine in yeast. The following biosynthesis of terpenoid moiety involves reactions of prenylation, decarboxylation, and three hydroxylations alternating with three methylations. The order of these reactions are somewhat different between bacteria and yeast. Phylloquinone (vitamin K1), menaquinone (vitamin K2), and tocopherol (vitamin E) are fat-soluble vitamins. Phylloquinone is a compound present in all photosynthetic plants serving as a cofactor for photosystem I-mediated electron transport. Menaquinone is an obligatory component of the electron-transfer pathway in bacteria.
